Haecon_GEMv0.2 (haecon-GEM): Fatty acid elongation (even-chain)
Organism: Haemonchus contortus
15 reactions and 4 genes.

1. MAR02190, EC 2.3.1.199
   H+ + malonyl-CoA + palmitoyl-CoA → 3-oxooctadecanoyl-CoA + CO2 + CoA  (cytosol)
   Genes: V3C99_007688
   Evidence: PMID 16564093, 19505953, 17583696, 12032166, 11567032

2. MAR02193, EC 4.2.1.134
   3-hydroxyoctadecanoyl-CoA → (2E)-octadecenoyl-CoA + H2O  (cytosol)
   Genes: V3C99_000500 or V3C99_017723
   Evidence: PMID 16564093, 4379659

3. octadecanoyl-CoA:NADP+ trans-2-oxidoreductase (MAR02194), EC 1.3.1.93
   (2E)-octadecenoyl-CoA + H+ + NADPH → NADP+ + stearoyl-CoA  (cytosol)
   Genes: V3C99_012046
   Evidence: PMID 12482854, 10479480

4. MAR02201, EC 2.3.1.199
   H+ + malonyl-CoA + stearoyl-CoA → 3-oxoeicosanoyl-CoA + CO2 + CoA  (cytosol)
   Genes: V3C99_007688
   Evidence: PMID 10479480

5. MAR02203, EC 4.2.1.134
   3-hydroxyeicosanoyl-CoA → (2E)-eicosenoyl-CoA + H2O  (cytosol)
   Genes: V3C99_000500 or V3C99_017723
   Evidence: PMID 10479480

6. MAR02204, EC 1.3.1.93
   (2E)-eicosenoyl-CoA + H+ + NADPH → eicosanoyl-CoA + NADP+  (cytosol)
   Genes: V3C99_012046
   Evidence: PMID 10479480

7. MAR02205, EC 2.3.1.199
   eicosanoyl-CoA + H+ + malonyl-CoA → 3-oxodocosanoyl-CoA + CO2 + CoA  (cytosol)
   Genes: V3C99_007688
   Evidence: PMID 10479480, 19826053

8. MAR02209, EC 4.2.1.134
   3-hydroxydocosanoyl-CoA → (2E)-docosenoyl-CoA + H2O  (cytosol)
   Genes: V3C99_000500 or V3C99_017723
   Evidence: PMID 10479480

9. MAR02210, EC 1.3.1.93
   (2E)-docosenoyl-CoA + H+ + NADPH → docosanoyl-CoA + NADP+  (cytosol)
   Genes: V3C99_012046
   Evidence: PMID 10479480

10. MAR02211, EC 2.3.1.199
   docosanoyl-CoA + H+ + malonyl-CoA → 3-oxotetracosanoyl-CoA + CO2 + CoA  (cytosol)
   Genes: V3C99_007688
   Evidence: PMID 10479480

11. MAR02213, EC 4.2.1.134
   3-hydroxytetracosanoyl-CoA → (2E)-tetracosenoyl-CoA + H2O  (cytosol)
   Genes: V3C99_000500 or V3C99_017723
   Evidence: PMID 10479480

12. MAR02214, EC 1.3.1.93
   (2E)-tetracosenoyl-CoA + H+ + NADPH → NADP+ + tetracosanoyl-CoA  (cytosol)
   Genes: V3C99_012046
   Evidence: PMID 10479480

13. MAR02215, EC 2.3.1.199
   H+ + malonyl-CoA + tetracosanoyl-CoA → 3-oxohexacosanoyl-CoA + CO2 + CoA  (cytosol)
   Genes: V3C99_007688
   Evidence: PMID 18728184, 16036915

14. MAR02218, EC 4.2.1.134
   3-hydroxyhexacosanoyl-CoA → (2E)-hexacosenoyl-CoA + H2O  (cytosol)
   Genes: V3C99_000500 or V3C99_017723

15. MAR02219, EC 1.3.1.93
   (2E)-hexacosenoyl-CoA + H+ + NADPH → hexacosanoyl-CoA + NADP+  (cytosol)
   Genes: V3C99_012046